Organism: Microvirga guangxiensis. Proteins placed by automatic annotation (unreviewed entries).

Sub-pathway: glycolate from 2-phosphoglycolate
Step 1 of 1: phosphoglycolate phosphatase (EC 3.1.3.18). Genes: SAMN02927923_00006 (A0A1G5ASH2), SAMN02927923_00383 (A0A1G5BYI3)
  2-phosphoglycolate + H2O = glycolate + phosphate [RHEA:14369]

Pathway: glycolate biosynthesis (organic acid metabolism) in Microvirga guangxiensis.
